RNA biosynthesis > transcriptional regulation > C2C2 transcription factor superfamily > transcription factor (BBX-CO)
Panicum hallii, MapMan bin assignment (PLAZA 5.0)

Identifier: 15.5.1.2
Parent bin: RNA biosynthesis > transcriptional regulation > C2C2 transcription factor superfamily

Genes assigned to this bin (12):
Pahal.1G391500, Pahal.1G034500, Pahal.1G058500, Pahal.2G486700, Pahal.9G117600, Pahal.6G017800, Pahal.6G281300, Pahal.4G221100, Pahal.1G376800, Pahal.4G281100, Pahal.7G206100, Pahal.1G302500
